Organism: Citrus clementina
Source: MapMan bin assignment (PLAZA 5.0)

Genes assigned to this bin (1):
- LOC18048918 (DNA-directed RNA polymerase IV subunit 1)

MapMan bin: RNA biosynthesis > DNA-dependent RNA polymerase (Pol) complexes > Pol IV catalytic components > subunit 1
Identifier: 15.1.4.1
Parent bin: RNA biosynthesis > DNA-dependent RNA polymerase (Pol) complexes > Pol IV catalytic components
